RNA processing > RNA modification > tRNA methylation > TRM6-TRM61 tRNA adenosine-methyltransferase complex > component TRM6
Magnolia biondii, MapMan bin assignment (PLAZA 5.0)

Identifier: 16.5.7.1.2
Parent bin: RNA processing > RNA modification > tRNA methylation > TRM6-TRM61 tRNA adenosine-methyltransferase complex

Genes assigned to this bin (3):
- MBI09_g25164_MAGBIO
- MBI17_g46501_MAGBIO
- MBI18_g38864_MAGBIO
